Lysine biosynthesis in Candidatus Nitrosymbiomonas proteolyticus

Genome GCA_017347465.1 (Other_Bacteria); 9 of 12 orthologous groups present.

- MetL1, Aspartate kinase (COG0527; EC 2.7.2.4): NPRO_11400 (BBO23545.1, 449 aa)
- Asd, Aspartate-semialdehyde dehydrogenase (COG0136; EC 1.2.1.11): NPRO_18730 (BBO24278.1, 289 aa)
- DapA, 4-hydroxy-tetrahydrodipicolinate synthase (COG0329; EC 4.3.3.7): NPRO_03680 (BBO22773.1, 305 aa), NPRO_13720 (BBO23777.1, 301 aa), NPRO_19130 (BBO24318.1, 303 aa)
- DapB, 4-hydroxy-tetrahydrodipicolinate reductase (COG0289; EC 1.17.1.8): NPRO_06730 (BBO23078.1, 254 aa)
- AbgB, N-acetyldiaminopimelate deacetylase (COG1473; EC 3.5.1.47): NPRO_06740 (BBO23079.1, 397 aa)
- DapF, Diaminopimelate epimerase (COG0253; EC 5.1.1.7): NPRO_15130 (BBO23918.1, 278 aa)
- LysA, Diaminopimelate decarboxylase (COG0019; EC 4.1.1.20): NPRO_00400 (BBO22445.1, 439 aa)
- LysX, LysW-2-aminoadipate ligase (COG0189; EC 6.3.2.43): NPRO_24690 (BBO24874.1, 321 aa)
- Saccharopine reductase, EC 1.5.1.10 (COG1748): NPRO_06130 (BBO23018.1, 384 aa), NPRO_08220 (BBO23227.1, 413 aa)
Not found in this genome: DapD (COG2171), ARO8 (COG1167), Lys2b (COG3320)
